Organism: Aegilops tauschii
Source: MapMan bin assignment (PLAZA 5.0)

Genes assigned to this bin (1):
- AET1Gv20253200

MapMan bin: Coenzyme metabolism > iron-sulfur cluster assembly machinery > mitochondrial ISC system > transfer phase > scaffold protein (NFU4/5)
Identifier: 7.11.2.2.2
Parent bin: Coenzyme metabolism > iron-sulfur cluster assembly machinery > mitochondrial ISC system > transfer phase
